L-alanine degradation via dehydrogenase pathway in Streptomyces klenkii

Class: Amino-acid degradation. Proteins placed by automatic annotation (unreviewed entries).

Sub-pathway: NH(3) and pyruvate from L-alanine
Step 1 of 1: alanine dehydrogenase (EC 1.4.1.1). Genes: ald (D7231_25710, A0A3B0AZL3)
  L-alanine + NAD(+) + H2O = pyruvate + NH4(+) + NADH + H(+) [RHEA:18405]
